Viral life cycle - HIV-1 - Alosa sapidissima (American shad)
KEGG pathway asad03250
Organism: Alosa sapidissima (American shad) (Eukaryotes > Animals > Fishes > other Teleostei)
Derived from the reference map by orthology, which does not show that the pathway is active here.
Class: Genetic Information Processing > Information processing in viruses

Interactions and regulation (reference wiring, genes placed by orthology)
  hgs binds tsg101a/121681464 [TSG101].
  ppiab/ppiaa binds tnpo3.
  tnpo3 binds 121698596 [CPSF6_7].
  121698596 [CPSF6_7] binds tnpo3.
  tnpo3 binds ppiab/ppiaa.
  aff4 binds cdk9, ccnt2b/ccnt2a and mllt3/mllt1a.
  cdk9 phosphorylates nelfb/121689371 [WHSC2] and supt4h1/supt5h/121685374 [SUPT4H1].

Genes
  furina (121682428): (RefSeq) furin (paired basic amino acid cleaving enzyme) a [K01349; EC 3.4.21.75]
  furinb (121724244): (RefSeq) furin (paired basic amino acid cleaving enzyme) b [K01349; EC 3.4.21.75]
  cdk9 (121679937): (RefSeq) cyclin-dependent kinase 9 [K02211; EC 2.7.11.22, 2.7.11.23]
  ppiab (121679783): (RefSeq) peptidylprolyl isomerase Ab (cyclophilin A) [K03767; EC 5.2.1.8]
  ppiaa (121715583): (RefSeq) peptidyl-prolyl cis-trans isomerase A [K03767; EC 5.2.1.8]
  121721153: C-C chemokine receptor type 5 [K04180]
  cxcr4a (121697190): C-X-C chemokine receptor type 4 [K04189]
  cxcr4b (121702551): C-X-C chemokine receptor type 4 [K04189]
  ep300a (121700534): (RefSeq) histone acetyltransferase p300 isoform X1 [K04498; EC 2.3.1.48]
  ep300b (121706302): (RefSeq) LOW QUALITY PROTEIN: histone acetyltransferase p300 [K04498; EC 2.3.1.48]
  crebbpa (121718147): (RefSeq) CREB-binding protein isoform X1 [K04498; EC 2.3.1.48]
  kat2b (121695815): (RefSeq) histone acetyltransferase KAT2B isoform X1 [K06062; EC 2.3.1.48]
  kat2a (121705334): (RefSeq) histone acetyltransferase KAT2A [K06062; EC 2.3.1.48]
  pin1 (121718102): (RefSeq) peptidyl-prolyl cis-trans isomerase NIMA-interacting 1 [K09578; EC 5.2.1.8]
  map1sa (121677406): microtubule-associated protein 1 [K10429]
  map1b (121680162): microtubule-associated protein 1 [K10429]
  map1aa (121682433): microtubule-associated protein 1 [K10429]
  map1sb (121724437): microtubule-associated protein 1 [K10429]
  smarcb1b (121698014): SWI/SNF-related matrix-associated actin-dependent regulator of chromatin subfamily B member 1 [K11648]
  ranbp2 (121688046): E3 SUMO-protein ligase RanBP2 [K12172; EC 2.3.2.-]
  hgs (121705933): hepatocyte growth factor-regulated tyrosine kinase substrate [K12182]
  121681464: ESCRT-I complex subunit TSG101 [K12183]
  tsg101a (121723672): ESCRT-I complex subunit TSG101 [K12183]
  chmp6b (121699707): charged multivesicular body protein 6 [K12195]
  121705223: charged multivesicular body protein 6 [K12195]
  pdcd6ip (121695922): programmed cell death 6-interacting protein [K12200]
  xpo1b (121685783): exportin-1 [K14290]
  xpo1a (121718563): exportin-1 [K14290]
  nup153 (121695531): nuclear pore complex protein Nup153 [K14296]
  121698596: LOW QUALITY PROTEIN: cleavage and polyadenylation specificity factor subunit 6-like [K14398]
  121693909: interferon-induced GTP-binding protein Mx [K14754]
  121685374: transcription elongation factor SPT4 [K15171]
  supt4h1 (121709842): transcription elongation factor SPT4 [K15171]
  supt5h (121683367): transcription elongation factor SPT5 [K15172]
  121689371: negative elongation factor A [K15179]
  nelfb (121715769): negative elongation factor B [K15180]
  aff4 (121708497): AF4/FMR2 family member 4 [K15185]
  mllt3 (121689351): YEATS domain-containing protein 1/3 [K15187]
  mllt1a (121724774): YEATS domain-containing protein 1/3 [K15187]
  ccnt2b (121698641): cyclin T [K15188]
  ccnt2a (121704104): cyclin T [K15188]
  tnpo3 (121697712): transportin-3 [K15436]
  121697639: protein bicaudal D [K18739]
  bicd2b (121706791): protein bicaudal D [K18739]
  zgc:162200 (121713054): protein bicaudal D [K18739]
  bicd1a (121724662): protein bicaudal D [K18739]
  samhd1a (121713221): deoxynucleoside triphosphate triphosphohydrolase SAMHD1 [K22544; EC 3.1.5.-]
  mdfic (121697498): MyoD family inhibitor domain-containing protein [K27688]
